RNA processing > mRNA silencing > miRNA pathway > pri-miRNA recruitment factor (STV1)
Musa acuminata, MapMan bin assignment (PLAZA 5.0)

Identifier: 16.9.2.3
Parent bin: RNA processing > mRNA silencing > miRNA pathway

Genes assigned to this bin (5):
Ma00_g02380, Ma03_g09360, Ma05_g30140, Ma07_g02540, Ma09_g17010
